Alanine and Aspartate Metabolism in Paraburkholderia sartisoli LMG 24000
Subsystem of EMBL GEMs Paraburkholderia sartisoli LMG 24000, a genome-scale metabolic model of Paraburkholderia sartisoli LMG 24000. It holds 10 reactions and 17 genes.
The model file names no subsystems; reactions are grouped by the subsystem or pathway that their identifiers have in BiGG, VMH, KEGG or MetaCyc, so a group may be only a fragment of its pathway.

- L-Alanine <-> D-Alanine in the cytosol. Alanine racemase (EC 5.1.1.1), encoded by WP_090530602.1.
- D-Alanine + FAD + H2O -> FADH2 + Ammonium + Pyruvate in the cytosol. D-Amino acid dehydrogenase (EC 1.4.99.1), encoded by WP_090529034.1.
- 2-Oxoglutarate + L-Alanine <-> L-Glutamate + Pyruvate in the cytosol. L-alanine transaminase (EC 2.6.1.2), encoded by WP_090528533.1 or WP_090533240.1 or WP_090533537.1 or WP_090534505.1.
- 2-Oxoglutarate + L-Aspartate <-> L-Glutamate + Oxaloacetate in the cytosol. Aspartate transaminase (EC 2.6.1.1), encoded by WP_090528533.1 or WP_090531284.1 or WP_090533240.1 or WP_090534505.1 or WP_090535428.1 or WP_090535791.1 or WP_090537034.1 or WP_090537745.1 or WP_090537914.1.
- L-Alanine + Oxaloacetate <-> L-Aspartate + Pyruvate in the cytosol. E L-alanine-alpha-keto acid aminotransferase (EC 2.6.1.12), encoded by WP_090532278.1.
- L-Aspartate + ATP + L-Glutamine + H2O -> AMP + L-Asparagine + L-Glutamate + H+ + Diphosphate in the cytosol. Asparagine synthase (glutamine-hydrolysing) (EC 6.3.5.4), encoded by WP_090532022.1.
- L-Asparagine + H2O -> L-Aspartate + Ammonium in the cytosol. L-asparaginase (EC 3.5.1.38), encoded by WP_090533866.1.
- L-Aspartate + H2O + O2 -> Hydrogen peroxide + Ammonium + Oxaloacetate in the cytosol. L-aspartate oxidase (EC 1.4.3.2), encoded by WP_090528451.1.
- 4-Phospho-L-aspartate + H+ + NADPH -> L-Aspartate 4-semialdehyde + NADP+ + Phosphate in the cytosol. Aspartate semialdehyde dehydrogenase  irreversible (EC 1.2.1.11), encoded by WP_090536759.1.
- L-Asparagine + H2O -> L-Aspartate + Ammonium in the periplasm. L-asparaginase (EC 3.5.1.38), encoded by WP_090533866.1.